EMBL GEMs Porphyrobacter mercurialis Coronado: Tyrosine metabolism
Organism: Porphyrobacter mercurialis Coronado
7 reactions and 6 genes.
The model file names no subsystems; reactions are grouped by the subsystem or pathway that their identifiers have in BiGG, VMH, KEGG or MetaCyc, so a group may be only a fragment of its pathway.

1. 4 Hydroxyphenylpyruvateoxygen oxidoreductase, EC 1.13.11.27
   3-(4-Hydroxyphenyl)pyruvate + O2 → CO2 + Homogentisate  (cytosol)
   Genes: WP_039095848.1

2. Homogentisateoxygen 1 2 oxidoreductase  decyclizing, EC 1.13.11.5
   O2 + Homogentisate → H+ + 4 Maleylacetoacetate  (cytosol)
   Genes: WP_039095846.1

3. Maleylacetoacetate isomerase, EC 5.2.1.2
   4 Maleylacetoacetate → 4 Fumarylacetoacetate  (cytosol)
   Genes: WP_039096537.1

4. Fumarylacetoacetase, EC 3.7.1.2
   H2O + 4 Fumarylacetoacetate → Acetoacetate + Fumarate + H+  (cytosol)
   Genes: WP_039095844.1

5. 4 carboxy 2 hydroxymuconate 6 semialdehyde dehydrogenase, EC 1.2.1.60
   H2O + NAD+ + 2-Hydroxy-5-carboxymethylmuconate-Semialdehyde → 2 H+ + NADH + 5-Carboxymethyl-2-hydroxymuconate  (cytosol)

6. 5 carboxymethyl 2 hydroxymuconate delta isomerase, EC 5.3.3.10
   5-Carboxymethyl-2-hydroxymuconate → 5-Carboxy-2-oxohept-3-enedioate  (cytosol)

7. 2-hydroxyhepta-2,4-diene-1,7-dioate isomerase
   2-Hydroxyhepta-2-4-dienedioate ⇌ 2-Oxohept-3-ene-1,7-dioate  (cytosol)
   Genes: WP_039093934.1 or WP_039097197.1

Genes: WP_039095848.1, WP_039095844.1, WP_039095846.1, WP_039093934.1, WP_039097197.1, WP_039096537.1